Lipoprotein biosynthesis (diacylglyceryl transfer) in Georhizobium profundi

Class: Protein modification. Proteins placed by automatic annotation (unreviewed entries).

Member: phosphatidylglycerol--prolipoprotein diacylglyceryl transferase (EC 2.5.1.145). Genes: lgt (D5400_07715, A0A3Q8XMU3)
  L-cysteinyl-[prolipoprotein] + a 1,2-diacyl-sn-glycero-3-phospho-(1'-sn-glycerol) = an S-1,2-diacyl-sn-glyceryl-L-cysteinyl-[prolipoprotein] + sn-glycerol 1-phosphate + H(+) [RHEA:56712]
